Isopentenyl diphosphate biosynthesis via mevalonate pathway in Streptomyces mutabilis

Class: Isoprenoid biosynthesis. Proteins placed by automatic annotation (unreviewed entries).

Other members. Genes: FM21_32635 (A0A086MRN5)
